Tricarboxylic acid cycle in Yoonia vestfoldensis

Class: Carbohydrate metabolism. Proteins placed by automatic annotation (unreviewed entries).

Sub-pathway: isocitrate from oxaloacetate
Step 1 of 2: citrate synthase (unknown stereospecificity) (EC 2.3.3.16); citrate (Si)-synthase (EC 2.3.3.1). Genes: gltA (LOKVESSMR4R_01244, A0A1Y0EAP1)
  oxaloacetate + acetyl-CoA + H2O = citrate + CoA + H(+) [RHEA:16845]
Step 2 of 2: aconitate hydratase (EC 4.2.1.3); 2-methylisocitrate dehydratase (EC 4.2.1.99). Genes: acnA (LOKVESSMR4R_01743, A0A1Y0EBR4)
  citrate = D-threo-isocitrate [RHEA:10336]
  (2S,3R)-3-hydroxybutane-1,2,3-tricarboxylate = 2-methyl-cis-aconitate + H2O [RHEA:17941]

Sub-pathway: succinate from succinyl-CoA (ligase route)
Step 1 of 1: succinate--CoA ligase (ADP-forming) (EC 6.2.1.5); succinate--CoA ligase (GDP-forming) (EC 6.2.1.4). Genes: sucD (LOKVESSMR4R_02808, A0A1Y0EFL3)
  succinate + ATP + CoA = succinyl-CoA + ADP + phosphate [RHEA:17661]
  GTP + succinate + CoA = succinyl-CoA + GDP + phosphate [RHEA:22120]
Step 1 of 1: succinate--CoA ligase (ADP-forming) (EC 6.2.1.5); succinate--CoA ligase (GDP-forming) (EC 6.2.1.4); malate--CoA ligase (EC 6.2.1.9). Genes: sucC (LOKVESSMR4R_02807, A0A1Y0EFG9)
  succinate + ATP + CoA = succinyl-CoA + ADP + phosphate [RHEA:17661]
  GTP + succinate + CoA = succinyl-CoA + GDP + phosphate [RHEA:22120]
  (S)-malate + ATP + CoA = (S)-malyl-CoA + ADP + phosphate [RHEA:26193]

Sub-pathway: fumarate from succinate (eukaryal route)
Step 1 of 1: succinate dehydrogenase (EC 1.3.5.1). Genes: sdhB (LOKVESSMR4R_02793, A0A1Y0EEN3), sdhA (LOKVESSMR4R_02797, A0A1Y0EFG1)
  a quinone + succinate = fumarate + a quinol [RHEA:40523]

Sub-pathway: (S)-malate from fumarate
Step 1 of 1: fumarate hydratase (EC 4.2.1.2). Genes: fumC (LOKVESSMR4R_01342, A0A1Y0EAT0)
  (S)-malate = fumarate + H2O [RHEA:12460]

Not placed at a step:
Other members. Genes: LOKVESSMR4R_02798 (A0A1Y0EFK1)
